NADPH repair (eukaryotes)

Organism: Lactuca sativa
Source: LettuceCyc enzyme list, placed on PMN pathways by enzyme name (computationally predicted pathway/genome database)

Identifier: PWY-8137
Pathway class: Generation of Precursor Metabolites and Energy
Expected taxonomic range: Eukaryota
References: PMID 21994945

Summary (from the reference record of this pathway):
NADPHX is a hydrated form of NADPH, where the hydroxyl group is attached at position 6 of the nicotinamide moiety. NAD(P)H spontaneously hydrates to both the (6S)- and (6R)- isomers. NADHX and NADPHX are inhibitors of several dehydrogenases [PMID 9851831] and it is thus important to eliminate them. This is achieved in eukaryotes by the combined action of two enzymes: EC 4.2.1.93, converts (S)-NADPHX back to NADPH at the expense of ATP. Since both (S)-NADPHX and (R)-NADPHX are formed, but the dehydratase can only dehydrate the S-form, a second enzyme, EC 5.1.99.6, epimerizes the R form to a 60:40 ratio of S/R forms [PMID 21994945]. In prokaryotes the two activities are catalyzed by a single bifunctional enzyme. The dehydratase activity of the prokaryotic enzyme is ADP-dependent, unlike the ATP-dependent eukaryotic enzyme [PMID 21994945] (see NADPH repair (prokaryotes)).

Reaction steps:
1. NADPH + H2O => (S)-NADPHX (RXN-20457; spontaneous)
   follows step 2
2. ATP + (S)-NADPHX => NADPH + ADP + phosphate + H+ (EC 4.2.1.93; RXN-13139)
   enzyme: ATP-dependent NADPH-hydrate dehydratase, encoded by LSAT_1_V5_GN_5_74801
   follows step 4
3. NADPH + H2O => (R)-NADPHX (RXN-20456; spontaneous)
4. (R)-NADPHX => (S)-NADPHX (EC 5.1.99.6; RXN-13142)
   enzyme: NADPHX epimerase, encoded by LSAT_1_V5_GN_1_2401

Genes (2): LSAT_1_V5_GN_5_74801, LSAT_1_V5_GN_1_2401
